Phosphatidylethanolamine biosynthesis in Sandarakinorhabdus cyanobacteriorum

Class: Phospholipid metabolism. Proteins placed by automatic annotation (unreviewed entries).

Sub-pathway: phosphatidylethanolamine from CDP-diacylglycerol
Step 2 of 2: phosphatidylserine decarboxylase (EC 4.1.1.65). Genes: psd (CHU93_11010, A0A255YFB2)
  a 1,2-diacyl-sn-glycero-3-phospho-L-serine + H(+) = a 1,2-diacyl-sn-glycero-3-phosphoethanolamine + CO2 [RHEA:20828]
